Organism: Anaerosacchariphilus polymeriproducens. Proteins placed by automatic annotation (unreviewed entries).

Sub-pathway: L-leucine from 3-methyl-2-oxobutanoate
Step 1 of 4: 2-isopropylmalate synthase (EC 2.3.3.13). Genes: leuA (DWV06_16255, A0A371AR84)
  3-methyl-2-oxobutanoate + acetyl-CoA + H2O = (2S)-2-isopropylmalate + CoA + H(+) [RHEA:21524]
Step 2 of 4: 3-isopropylmalate dehydratase (EC 4.2.1.33). Genes: leuD (DWV06_12415, A0A371AUD3), leuC (DWV06_10160, A0A371AUL5)
  (2R,3S)-3-isopropylmalate = (2S)-2-isopropylmalate [RHEA:32287]
Step 3 of 4: 3-isopropylmalate dehydrogenase (EC 1.1.1.85). Genes: leuB (DWV06_10335, A0A371AUP6)
  (2R,3S)-3-isopropylmalate + NAD(+) = 4-methyl-2-oxopentanoate + CO2 + NADH [RHEA:32271]
Step 4 of 4: branched-chain-amino-acid transaminase (EC 2.6.1.42). Genes: DWV06_06395 (A0A371AWR6)
  L-isoleucine + 2-oxoglutarate = (S)-3-methyl-2-oxopentanoate + L-glutamate [RHEA:24801]
  L-valine + 2-oxoglutarate = 3-methyl-2-oxobutanoate + L-glutamate [RHEA:24813]
  L-leucine + 2-oxoglutarate = 4-methyl-2-oxopentanoate + L-glutamate [RHEA:18321]

Pathway: L-leucine biosynthesis (amino-acid biosynthesis) in Anaerosacchariphilus polymeriproducens.
